# Carubv10023302m.g targets

Organism: Capsella rubella
Source: PlantRegMap
Method: promoter motif matches that lie in conserved elements or pass the FunTFBS conservation filter

Targets with a functional binding site (FunTFBS) (16):
Carubv10018515m.g, Carubv10006015m.g, Carubv10015662m.g, Carubv10015002m.g, Carubv10013283m.g, Carubv10009426m.g, Carubv10003500m.g, Carubv10014610m.g, Carubv10001286m.g, Carubv10013741m.g, Carubv10009196m.g, Carubv10017415m.g, Carubv10028644m.g, Carubv10019782m.g, Carubv10008688m.g, Carubv10025993m.g

Targets with a motif in a conserved element (38):
Carubv10000221m.g, Carubv10000337m.g, Carubv10000525m.g, Carubv10000767m.g, Carubv10001019m.g, Carubv10001957m.g, Carubv10002728m.g, Carubv10003235m.g, Carubv10003822m.g, Carubv10004859m.g, Carubv10004953m.g, Carubv10005194m.g, Carubv10008589m.g, Carubv10008697m.g, Carubv10008742m.g, Carubv10008818m.g, Carubv10009596m.g, Carubv10009932m.g, Carubv10010187m.g, Carubv10010271m.g, Carubv10010788m.g, Carubv10011570m.g, Carubv10012085m.g, Carubv10012368m.g, Carubv10014859m.g,
Carubv10015612m.g, Carubv10015794m.g, Carubv10017642m.g, Carubv10018616m.g, Carubv10019071m.g, Carubv10022458m.g, Carubv10022767m.g, Carubv10024783m.g, Carubv10025143m.g, Carubv10025889m.g, Carubv10026721m.g, Carubv10027699m.g, Carubv10028602m.g
